Pathway: Cationic antimicrobial peptide (CAMP) resistance - Sinorhizobium sp. CCBAU 05631
KEGG pathway sino01503
Organism: Sinorhizobium sp. CCBAU 05631 (Prokaryotes > Bacteria > Alphaproteobacteria > Sinorhizobium)
Genes are placed on KEGG's reference pathway by orthology. The organism may not use every step.
Class: Human Diseases > Drug resistance: antimicrobial

Interactions and regulation (reference wiring, genes placed by orthology):
* SS05631_b54900 [prtC]/SS05631_c21780 [prtC] inhibits LL-37.
* SS05631_c35600 [cpxR] induces expression of SS05631_c10880 [amiABC] and SS05631_c21840 [degP]/SS05631_c07600 [degP]/SS05631_b53080 [degP].
* SS05631_c39550 [acrA] binds SS05631_c39540 [acrB].
* The complex of SS05631_c39550 [acrA] + SS05631_c39540 [acrB] binds SS05631_c12970 [tolC].
* SS05631_c12880 [lpxA] activates KDO2-lipid A.

Genes:
* SS05631_b57840: conserved putative membrane protein [K03760; EC 2.7.8.43]
* SS05631_b54900: Alkaline phosphatase [K01406; EC 3.4.24.40]
* SS05631_c21780: Alkaline phosphatase [K01406; EC 3.4.24.40]
* SS05631_c35600: Copper-sensing two-component system response regulator CpxR [K07662]
* SS05631_c10880: N-acetylmuramoyl-L-alanine amidase [K01448; EC 3.5.1.28]
* SS05631_c21840: HtrA protease/chaperone protein [K04771; EC 3.4.21.107]
* SS05631_c07600: macromolecule metabolism [K04771; EC 3.4.21.107]
* SS05631_b53080: Serine protease precursor MucD/AlgY associated with sigma factor RpoE [K04771; EC 3.4.21.107]
* SS05631_c39550: RND efflux system, membrane fusion protein CmeA [K03585]
* SS05631_c39540: RND efflux system, inner membrane transporter CmeB [K18138]
* SS05631_c12970: Type I secretion outer membrane protein, TolC precursor [K12340]
* SS05631_c12880: Acyl-[acyl-carrier-protein]--UDP-N-acetylglucosamine O-acyltransferase [K00677; EC 2.3.1.129]
* SS05631_c09120: membrane protein, putative [K14205; EC 2.3.2.3]
